Organism: Marchantia polymorpha
Source: MapMan bin assignment (MapMan store resource 538)

Genes assigned to this bin (1):
- mapoly0098s0024

MapMan bin: Coenzyme metabolism > iron-sulfur cluster assembly machinery > mitochondrial ISC system > assembly phase > redox-dependent regulator (BolA4)
Identifier: 7.11.2.1.8
Parent bin: Coenzyme metabolism > iron-sulfur cluster assembly machinery > mitochondrial ISC system > assembly phase
